AMP biosynthesis via de novo pathway in Flavobacterium terrae

Class: Purine metabolism. Proteins placed by automatic annotation (unreviewed entries).

Sub-pathway: AMP from IMP
Step 1 of 2: adenylosuccinate synthase (EC 6.3.4.4). Genes: purA (SAMN05444363_1019, A0A1M6CNQ9)
  IMP + L-aspartate + GTP = N(6)-(1,2-dicarboxyethyl)-AMP + GDP + phosphate + 2 H(+) [RHEA:15753]
Step 2 of 2: adenylosuccinate lyase (EC 4.3.2.2). Genes: SAMN05444363_0988 (A0A1M6CLL6)
  (2S)-2-[5-amino-1-(5-phospho-beta-D-ribosyl)imidazole-4-carboxamido]succinate = 5-amino-1-(5-phospho-beta-D-ribosyl)imidazole-4-carboxamide + fumarate [RHEA:23920]
  N(6)-(1,2-dicarboxyethyl)-AMP = fumarate + AMP [RHEA:16853]
